A KEGG organism pathway
Organism: Pseudomonas denitrificans (nom. rej.) (Prokaryotes > Bacteria > other Gammaproteobacteria > Halopseudomonas)
Genes are placed on KEGG's reference pathway by orthology. The organism may not use every step.

## Reactions
- UDP-glucose => UDP-glucuronate. UDP-glucose + H2O + 2 NAD+ <=> UDP-glucuronate + 2 NADH + 2 H+ (R00286, EC 1.1.1.22). Catalysed by UDPglucose 6-dehydrogenase: F1C79_30160.
- D-Glucuronolactone <=> D-Glucarate. D-Glucuronolactone + NAD+ + 2 H2O <=> D-Glucarate + NADH + H+ (R02957, EC 1.2.1.3). Catalysed by aldehyde dehydrogenase (NAD+): F1C79_24135.
- 5-Dehydro-4-deoxy-D-glucarate <=> 2,5-Dioxopentanoate. 5-Dehydro-4-deoxy-D-glucarate <=> 2,5-Dioxopentanoate + H2O + CO2 (R02279, EC 4.2.1.41). Catalysed by 5-dehydro-4-deoxyglucarate dehydratase: kdgD (F1C79_10265).
- 2,5-Dioxopentanoate <=> 2-Oxoglutarate. 2,5-Dioxopentanoate + NADP+ + H2O <=> 2-Oxoglutarate + NADPH + H+ (R00264, EC 1.2.1.26, 1.2.1.3). Catalysed by aldehyde dehydrogenase (NAD+): F1C79_24135; 2,5-dioxopentanoate dehydrogenase: F1C79_29210.

This pathway is Ascorbate and aldarate metabolism - Pseudomonas denitrificans (nom. rej.).
KEGG pathway pden00053
Class: Metabolism > Carbohydrate metabolism
